Thiamine diphosphate biosynthesis in Flammeovirga pectinis

Class: Cofactor biosynthesis. Proteins placed by automatic annotation (unreviewed entries).

Sub-pathway: thiamine phosphate from 4-amino-2-methyl-5-diphosphomethylpyrimidine and 4-methyl-5-(2-phosphoethyl)-thiazole
Step 1 of 1: thiamine phosphate synthase (EC 2.5.1.3). Genes: thiE (EI427_15110, A0A3Q9FND2)
  4-methyl-5-(2-phosphooxyethyl)-thiazole + 4-amino-2-methyl-5-(diphosphooxymethyl)pyrimidine + H(+) = thiamine phosphate + diphosphate [RHEA:22328]
  2-(2-carboxy-4-methylthiazol-5-yl)ethyl phosphate + 4-amino-2-methyl-5-(diphosphooxymethyl)pyrimidine + 2 H(+) = thiamine phosphate + CO2 + diphosphate [RHEA:47848]
  2-[(2R,5Z)-2-carboxy-4-methylthiazol-5(2H)-ylidene]ethyl phosphate + 4-amino-2-methyl-5-(diphosphooxymethyl)pyrimidine + 2 H(+) = thiamine phosphate + CO2 + diphosphate [RHEA:47844]

Sub-pathway: thiamine diphosphate from thiamine phosphate
Step 1 of 1: thiamine-phosphate kinase (EC 2.7.4.16). Genes: thiL (EI427_07600, A0A3Q9FP45)
  thiamine phosphate + ATP = thiamine diphosphate + ADP [RHEA:15913]

Not placed at a step:
Member: phosphomethylpyrimidine synthase (EC 4.1.99.17). Genes: thiC (EI427_15095, A0A3S9P8Q9)
  5-amino-1-(5-phospho-beta-D-ribosyl)imidazole + S-adenosyl-L-methionine = 4-amino-2-methyl-5-(phosphooxymethyl)pyrimidine + CO + 5'-deoxyadenosine + formate + L-methionine + 3 H(+) [RHEA:24840]
Member: thiazole synthase (EC 2.8.1.10). Genes: thiG (EI427_15115, A0A3S9P5Q9)
  [ThiS sulfur-carrier protein]-C-terminal-Gly-aminoethanethioate + 2-iminoacetate + 1-deoxy-D-xylulose 5-phosphate = [ThiS sulfur-carrier protein]-C-terminal Gly-Gly + 2-[(2R,5Z)-2-carboxy-4-methylthiazol-5(2H)-ylidene]ethyl phosphate + 2 H2O + H(+) [RHEA:26297]
